Pathway: Protein export - Cellulophaga lytica HI1
KEGG pathway clh03060
Organism: Cellulophaga lytica HI1 (Prokaryotes > Bacteria > Bacteroidota > Cellulophaga)
Projected from a reference pathway through KEGG orthologs, so not all of it need apply to this organism.
Class: Genetic Information Processing > Folding, sorting and degradation

## Genes
- IX49_10770: preprotein translocase subunit SecY [K03076]
- IX49_02365: preprotein translocase subunit SecE [K03073]
- IX49_03640: preprotein translocase subunit SecG [K03075]
- IX49_11455: preprotein translocase subunit SecD [K12257]
- IX49_00295: preprotein translocase [K03210]
- IX49_00765: membrane protein [K03217]
- secA (IX49_16915): preprotein translocase subunit SecA [K03070; EC 7.4.2.8]
- IX49_10860: signal recognition particle [K03106; EC 3.6.5.4]
- IX49_02100: cell division protein FtsY [K03110]
- IX49_02745: hypothetical protein [K03116]
- IX49_06625: preprotein translocase subunit TatA [K03116]
- IX49_16865: preprotein translocase subunit TatC [K03118]
- IX49_00925: signal peptidase I [K03100; EC 3.4.21.89]
- IX49_05225: lipoprotein signal peptidase [K03101; EC 3.4.23.36]
